# Coenzyme metabolism > NAD/NADP biosynthesis > de-novo pathway > aspartate oxidase

Organism: Digitaria exilis
Source: MapMan bin assignment (PLAZA 5.0)

Genes assigned to this bin (2):
- Dexi1B01G0003270
- Dexi1A01G0003170

Identifier: 7.9.1.1
Parent bin: Coenzyme metabolism > NAD/NADP biosynthesis > de-novo pathway
